# External stimuli response > temperature > sensing and signalling > temperature sensor protein (PHY-B)

Organism: Setaria viridis
Source: MapMan bin assignment (PLAZA 5.0)

Genes assigned to this bin (1):
- LOC117836519 (phytochrome B)

Identifier: 26.4.1.2
Parent bin: External stimuli response > temperature > sensing and signalling
